TRNA-queuosine biosynthesis in Lutibacter oricola

Class: tRNA modification. Proteins placed by automatic annotation (unreviewed entries).

Member: tRNA-guanosine(34) preQ1 transglycosylase (EC 2.4.2.29). Genes: tgt (SAMN05444411_104112, A0A1H3AGR3)
  7-aminomethyl-7-carbaguanine + guanosine(34) in tRNA = 7-aminomethyl-7-carbaguanosine(34) in tRNA + guanine [RHEA:24104]
Member: S-adenosylmethionine:tRNA ribosyltransferase-isomerase (EC 2.4.99.17). Genes: queA (SAMN05444411_10965, A0A1H3EDR5)
  7-aminomethyl-7-carbaguanosine(34) in tRNA + S-adenosyl-L-methionine = epoxyqueuosine(34) in tRNA + adenine + L-methionine + 2 H(+) [RHEA:32155]
Member: epoxyqueuosine reductase (EC 1.17.99.6). Genes: queG (SAMN05444411_101390, A0A1H2S509)
  epoxyqueuosine(34) in tRNA + AH2 = queuosine(34) in tRNA + A + H2O [RHEA:32159]
